Purine nucleoside salvage in Prevotella micans F0438

Class: Purine metabolism. Proteins placed by automatic annotation (unreviewed entries).

Other members. Genes: HMPREF9140_01367 (H1Q379)
